# Protein homeostasis > ubiquitin-proteasome system > membrane-associated protein degradation > ER-associated protein degradation (ERAD) > HRD1 E3 ubiquitin ligase complex > adaptor protein component HRD3

Organism: Marchantia polymorpha
Source: MapMan bin assignment (MapMan store resource 538)

Genes assigned to this bin (1):
- mapoly0093s0082

Identifier: 19.2.4.2.1.3
Parent bin: Protein homeostasis > ubiquitin-proteasome system > membrane-associated protein degradation > ER-associated protein degradation (ERAD) > HRD1 E3 ubiquitin ligase complex
